Organism: Sphingomonas ginsenosidivorax. Proteins placed by automatic annotation (unreviewed entries).

Other members. Genes: bchZ (FSB78_09635, A0A5C6UEI9), bchY (FSB78_09640, A0A5C6UPD3)

Pathway: bacteriochlorophyll biosynthesis (porphyrin-containing compound metabolism) in Sphingomonas ginsenosidivorax.
